Protein ubiquitination in [Torrubiella] hemipterigena

Class: Protein modification. Proteins placed by automatic annotation (unreviewed entries).

Other members. Genes: VHEMI05105 (A0A0A1SX45), VHEMI05189 (A0A0A1SXA8), VHEMI04912 (A0A0A1T2L9), VHEMI01169 (A0A0A1T4H9), VHEMI01443 (A0A0A1T4S7), VHEMI01865 (A0A0A1T639), VHEMI02315 (A0A0A1TA56), VHEMI07490 (A0A0A1TAK1), VHEMI10120 (A0A0A1TC04), VHEMI10644 (A0A0A1TDP1), VHEMI04722 (A0A0A1TF53), VHEMI09410 (A0A0A1TGA8), VHEMI04739 (A0A0A1TH06), VHEMI05747 (A0A0A1THR8), VHEMI05722 (A0A0A1TJE2), VHEMI07099 (A0A0A1TL15)
